Organism: Geosporobacter subterraneus DSM 17957. Proteins placed by automatic annotation (unreviewed entries).

Sub-pathway: 2-oxobutanoate from L-threonine
Step 1 of 1: threonine ammonia-lyase (EC 4.3.1.19). Genes: SAMN02745975_03423 (A0A1M6NWR7)
  L-threonine = 2-oxobutanoate + NH4(+) [RHEA:22108]

Sub-pathway: 2-oxobutanoate from pyruvate
Step 1 of 3: (R)-citramalate synthase (EC 2.3.3.21). Genes: SAMN02745975_02189 (A0A1M6JPG0)
  pyruvate + acetyl-CoA + H2O = (3R)-citramalate + CoA + H(+) [RHEA:19045]

Sub-pathway: L-isoleucine from 2-oxobutanoate
Step 1 of 4: acetolactate synthase (EC 2.2.1.6). Genes: SAMN02745975_01082 (A0A1M6FTE8), SAMN02745975_02186 (A0A1M6JP60), SAMN02745975_02187 (A0A1M6JPI1)
  2 pyruvate + H(+) = (2S)-2-acetolactate + CO2 [RHEA:25249]
Step 2 of 4: ketol-acid reductoisomerase (NADP(+)) (EC 1.1.1.86); ketol-acid reductoisomerase [NAD(P)(+)] (EC 1.1.1.383). Genes: ilvC (SAMN02745975_01084, A0A1M6FTK9)
  (2R)-2,3-dihydroxy-3-methylbutanoate + NADP(+) = (2S)-2-acetolactate + NADPH + H(+) [RHEA:22068]
  (2R,3R)-2,3-dihydroxy-3-methylpentanoate + NADP(+) = (S)-2-ethyl-2-hydroxy-3-oxobutanoate + NADPH + H(+) [RHEA:13493]
Step 3 of 4: dihydroxy-acid dehydratase (EC 4.2.1.9). Genes: ilvD (SAMN02745975_01083, A0A1M6FTL2)
  (2R)-2,3-dihydroxy-3-methylbutanoate = 3-methyl-2-oxobutanoate + H2O [RHEA:24809]
  (2R,3R)-2,3-dihydroxy-3-methylpentanoate = (S)-3-methyl-2-oxopentanoate + H2O [RHEA:27694]
Step 4 of 4: branched-chain-amino-acid transaminase (EC 2.6.1.42). Genes: ilvE (SAMN02745975_01081, A0A1M6FT92)
  L-leucine + 2-oxoglutarate = 4-methyl-2-oxopentanoate + L-glutamate [RHEA:18321]
  L-valine + 2-oxoglutarate = 3-methyl-2-oxobutanoate + L-glutamate [RHEA:24813]
  L-isoleucine + 2-oxoglutarate = (S)-3-methyl-2-oxopentanoate + L-glutamate [RHEA:24801]

Pathway: L-isoleucine biosynthesis (amino-acid biosynthesis) in Geosporobacter subterraneus DSM 17957.
